Target: Slc29a4
Organism: Rattus norvegicus (translated from human by orthology)
Evidence: text mining, prediction, high-throughput screens or automatic expansion of pathway diagrams; not curated as such by hand
Identifier: F1M2Y4

Text-mined or predicted regulation:
Transcription factors without a cited paper, each regulates transcription of Slc29a4: A0A8I5ZMQ8, Egr1, Ets1, Prdm14, Tfap2c [PAZAR, DoRothEA confidence D]; A0A8I6GBK7, Zfp1007l1, Zfp273l-ps1 [ReMap, DoRothEA confidence D]; Zfp263 [HOCOMOCO, JASPAR, PAZAR, DoRothEA confidence C]